Pathway: Biosynthesis of various plant secondary metabolites - Kaustia mangrovi
KEGG pathway kmn00999
Organism: Kaustia mangrovi (Prokaryotes > Bacteria > Alphaproteobacteria > Kaustia)
Derived from the reference map by orthology, which does not show that the pathway is active here.
Class: Metabolism > Biosynthesis of other secondary metabolites

Reactions:
* L-Methionine => S-Adenosyl-L-methionine. Orthophosphate + Diphosphate + S-Adenosyl-L-methionine <=> ATP + L-Methionine + H2O (R00177, EC 2.5.1.6). Catalysed by S-adenosylmethionine synthetase: HW532_12455, HW532_17815.
* 3-Dehydroshikimate => 3,5-Dehydroshikimate. 3-Dehydroshikimate + NADP+ <=> 3,5-Dehydroshikimate + NADPH + H+ (R12885, EC 1.1.1.25). Catalysed by shikimate dehydrogenase: HW532_12035.
